Regulon: Solyc02g087920.2 targets
Species: Solanum lycopersicum
Database: PlantRegMap
Method: promoter motif matches that lie in conserved elements or pass the FunTFBS conservation filter

Targets with a functional binding site (FunTFBS) (22):
Solyc05g017810.1, Solyc08g023490.2, Solyc05g021350.1, Solyc12g010890.1, Solyc06g076900.2, Solyc10g055750.1, Solyc03g115940.2, ARF2B, Solyc11g051230.1, Solyc06g076890.1, Solyc12g096210.1, Solyc01g095990.2, Dem2, Dof22, Solyc06g005290.2, Solyc08g067390.2, Solyc03g044910.1, Solyc01g007190.2, GRAS10, Solyc11g017190.1, Solyc01g059860.2, Solyc03g111710.2

Targets with a motif in a conserved element (188):
ABCA5, adc1, FKBP62c, fw2.2, GID1ac, GID2, IMPCHase, Ls, mpka1;1, ODC, PIN3, Solyc00g009780.1, Solyc00g009800.1, Solyc00g011170.1, Solyc00g052530.2, Solyc00g112180.1, Solyc00g126010.1, Solyc00g179240.1, Solyc00g244300.1, Solyc01g006820.2, Solyc01g007700.2, Solyc01g007720.2, Solyc01g008270.2, Solyc01g016410.2, Solyc01g016450.1,
Solyc01g086910.2, Solyc01g087020.2, Solyc01g087890.2, Solyc01g088650.2, Solyc01g090650.1, Solyc01g091930.2, Solyc01g096830.2, Solyc01g098930.2, Solyc01g099840.2, Solyc01g100340.2, Solyc01g102440.2, Solyc01g104290.1, Solyc01g108420.2, Solyc01g109840.2, Solyc02g036480.1, Solyc02g070820.1, Solyc02g077840.1, Solyc02g085030.2, Solyc02g087710.2, Solyc02g089070.2, Solyc02g093110.2, Solyc03g007590.2, Solyc03g051770.2, Solyc03g063800.1, Solyc03g082410.2,
Solyc03g082980.2, Solyc03g095510.2, Solyc03g096770.1, Solyc03g111210.2, Solyc03g111640.2, Solyc03g113630.2, Solyc03g115490.1, Solyc03g115770.2, Solyc03g116780.2, Solyc03g116990.1, Solyc03g117850.2, Solyc03g118800.2, Solyc03g119070.2, Solyc03g120310.2, Solyc03g121380.2, Solyc03g122030.1, Solyc04g014790.1, Solyc04g045340.2, Solyc04g050360.1, Solyc04g050380.1, Solyc04g058180.2, Solyc04g076290.2, Solyc04g076480.2, Solyc04g079590.2, Solyc05g006410.2,
Solyc05g006580.2, Solyc05g008480.2, Solyc05g009850.2, Solyc05g012130.2, Solyc05g025570.1, Solyc05g052470.2, Solyc05g053590.2, Solyc05g055440.1, Solyc05g056460.2, Solyc06g008350.2, Solyc06g010060.1, Solyc06g035990.2, Solyc06g036220.1, Solyc06g050250.1, Solyc06g060300.1, Solyc06g060470.1, Solyc06g061090.2, Solyc06g063390.2, Solyc06g065880.1, Solyc06g076830.1, Solyc06g082220.2, Solyc06g083200.1, Solyc07g006610.2, Solyc07g021120.1, Solyc07g042290.1,
Solyc07g055280.2, Solyc07g062750.2, Solyc07g063080.2, Solyc07g063180.2, Solyc07g063470.1, Solyc07g065470.2, Solyc07g065600.2, Solyc08g008440.1, Solyc08g014170.1, Solyc08g061240.1, Solyc08g062580.1, Solyc08g065210.1, Solyc08g065430.2, Solyc08g066900.1, Solyc08g075230.1, Solyc08g075380.2, Solyc08g076100.2, Solyc08g076730.2, Solyc08g078990.1, Solyc08g079530.2, Solyc08g080530.1, Solyc08g082720.2, Solyc09g007200.2, Solyc09g009600.1, Solyc09g010690.2,
Solyc09g011220.2, Solyc09g057710.2, Solyc09g065160.2, Solyc09g065530.1, Solyc09g075780.1, Solyc09g075890.2, Solyc09g075990.2, Solyc09g090340.1, Solyc09g090380.1, Solyc09g092360.2, Solyc10g005280.1, Solyc10g005610.1, Solyc10g008950.2, Solyc10g018520.1, Solyc10g018600.1, Solyc10g018830.1, Solyc10g044780.1, Solyc10g045400.1, Solyc10g045550.1, Solyc10g074650.1, Solyc10g074740.1, Solyc10g080360.1, Solyc10g083260.1, Solyc11g006560.1, Solyc11g007720.1,
Solyc11g008820.1, Solyc11g008850.1, Solyc11g010240.1, Solyc11g011470.1, Solyc11g013550.1, Solyc11g020710.1, Solyc11g027650.1, Solyc11g027670.1, Solyc11g051180.1, Solyc11g051190.1, Solyc11g056250.1, Solyc11g056470.1, Solyc11g063520.1, Solyc11g063630.1, Solyc11g066850.1, Solyc11g068640.1, Solyc11g068900.1, Solyc11g069940.1, Solyc11g071660.1, Solyc11g071930.1, Solyc11g072410.1, Solyc11g073190.1, Solyc12g006210.1, Solyc12g006220.1, Solyc12g008360.1,
Solyc12g009030.1, Solyc12g009880.1, Solyc12g017280.1, Solyc12g035820.1, Solyc12g044640.1, Solyc12g056340.1, Solyc12g062480.1, Solyc12g087830.1, Solyc12g094510.1, Solyc12g098520.1, Solyc12g099810.1, SWI3D, WRKYIId-4
